UDP-N-acetyl-alpha-D-glucosamine biosynthesis in Cohnella zeiphila

Class: Nucleotide-sugar biosynthesis. Proteins placed by automatic annotation (unreviewed entries).

Sub-pathway: UDP-N-acetyl-alpha-D-glucosamine from N-acetyl-alpha-D-glucosamine 1-phosphate
Step 1 of 1: UDP-N-acetylglucosamine diphosphorylase (EC 2.7.7.23); glucosamine-1-phosphate N-acetyltransferase (EC 2.3.1.157). Genes: glmU (H7C18_20895, A0A7X0VWV8)
  N-acetyl-alpha-D-glucosamine 1-phosphate + UTP + H(+) = UDP-N-acetyl-alpha-D-glucosamine + diphosphate [RHEA:13509]
  alpha-D-glucosamine 1-phosphate + acetyl-CoA = N-acetyl-alpha-D-glucosamine 1-phosphate + CoA + H(+) [RHEA:13725]
